Organism: Pseudomonas tritici. Proteins placed by automatic annotation (unreviewed entries).

Sub-pathway: L-kynurenine from L-tryptophan
Step 1 of 2: tryptophan 2,3-dioxygenase (EC 1.13.11.11). Genes: kynA (HU722_0024765, A0A8H9Z0L6)
  L-tryptophan + O2 = N-formyl-L-kynurenine [RHEA:24536]
Step 2 of 2: arylformamidase (EC 3.5.1.9). Genes: kynB (HU722_0024770, A0A8H9Z0L7)
  N-formyl-L-kynurenine + H2O = L-kynurenine + formate + H(+) [RHEA:13009]

Pathway: L-tryptophan degradation via kynurenine pathway (amino-acid degradation) in Pseudomonas tritici.
